Oxidative phosphorylation in Mycobacteroides chelonae

Class: Energy metabolism. Proteins placed by automatic annotation (unreviewed entries).

Member: cytochrome-c oxidase (EC 7.1.1.9). Genes: BKG84_19270 (A0A0E3XQE3), BKG84_06630 (A0A1S1M5W2)
  4 Fe(II)-[cytochrome c] + O2 + 8 H(+)(in) = 4 Fe(III)-[cytochrome c] + 2 H2O + 4 H(+)(out) [RHEA:11436]
